Protein biosynthesis > translation initiation > Pre-Initiation Complex (PIC) module > eIF2 Met-tRNA binding factor activity > eIF2-GDP recycling complex (eIF2B) > component eIF2B-epsilon
Spirodela polyrhiza, MapMan bin assignment (PLAZA 5.0)

Identifier: 17.4.1.2.3.5
Parent bin: Protein biosynthesis > translation initiation > Pre-Initiation Complex (PIC) module > eIF2 Met-tRNA binding factor activity > eIF2-GDP recycling complex (eIF2B)

Genes assigned to this bin (1):
- Spipo1G0095000
